Organism: Sphingomonas kyeonggiensis. Proteins placed by automatic annotation (unreviewed entries).

Sub-pathway: IMP from 5-formamido-1-(5-phospho-D-ribosyl)imidazole-4-carboxamide
Step 1 of 1: IMP cyclohydrolase (EC 3.5.4.10); phosphoribosylaminoimidazolecarboxamide formyltransferase (EC 2.1.2.3). Genes: purH (GGR46_003237, A0A7W6JWD2), purH (HNP52_001062, A0A7W7JZL1)
  IMP + H2O = 5-formamido-1-(5-phospho-D-ribosyl)imidazole-4-carboxamide [RHEA:18445]
  (6R)-10-formyltetrahydrofolate + 5-amino-1-(5-phospho-beta-D-ribosyl)imidazole-4-carboxamide = 5-formamido-1-(5-phospho-D-ribosyl)imidazole-4-carboxamide + (6S)-5,6,7,8-tetrahydrofolate [RHEA:22192]

Sub-pathway: N(1)-(5-phospho-D-ribosyl)glycinamide from 5-phospho-alpha-D-ribose 1-diphosphate
Step 1 of 2: amidophosphoribosyltransferase (EC 2.4.2.14). Genes: purF (GGR46_001384, A0A7W6NWP7), purF (HNP52_001970, A0A7W7K0P0)
  5-phospho-beta-D-ribosylamine + L-glutamate + diphosphate = 5-phospho-alpha-D-ribose 1-diphosphate + L-glutamine + H2O [RHEA:14905]
Step 2 of 2: phosphoribosylamine--glycine ligase (EC 6.3.4.13). Genes: purD (GGR46_003697, A0A7W6JV40), purD (HNP52_001376, A0A7W7NQL4)
  5-phospho-beta-D-ribosylamine + glycine + ATP = N(1)-(5-phospho-beta-D-ribosyl)glycinamide + ADP + phosphate + H(+) [RHEA:17453]

Sub-pathway: N(2)-formyl-N(1)-(5-phospho-D-ribosyl)glycinamide from N(1)-(5-phospho-D-ribosyl)glycinamide (10-formyl THF route)
Step 1 of 1: phosphoribosylglycinamide formyltransferase 1 (EC 2.1.2.2). Genes: purN (GGR46_001446, A0A7W6NW78), purN (HNP52_001911, A0A7W7K186)
  N(1)-(5-phospho-beta-D-ribosyl)glycinamide + (6R)-10-formyltetrahydrofolate = N(2)-formyl-N(1)-(5-phospho-beta-D-ribosyl)glycinamide + (6S)-5,6,7,8-tetrahydrofolate + H(+) [RHEA:15053]

Sub-pathway: N(2)-formyl-N(1)-(5-phospho-D-ribosyl)glycinamide from N(1)-(5-phospho-D-ribosyl)glycinamide (formate route)
Step 1 of 1: phosphoribosylglycinamide formyltransferase 2 (EC 6.3.1.21). Genes: purT (GGR46_001215, A0A7W6JSK4), purT (HNP52_002130, A0A7W7K1N0)
  N(1)-(5-phospho-beta-D-ribosyl)glycinamide + formate + ATP = N(2)-formyl-N(1)-(5-phospho-beta-D-ribosyl)glycinamide + ADP + phosphate + H(+) [RHEA:24829]

Sub-pathway: 5-amino-1-(5-phospho-D-ribosyl)imidazole from N(2)-formyl-N(1)-(5-phospho-D-ribosyl)glycinamide
Step 1 of 2: phosphoribosylformylglycinamidine synthase (EC 6.3.5.3). Genes: purS (GGR46_001726, A0A7W6JRH1), purL (GGR46_000287, A0A7W6NU87), purS (HNP52_001702, A0A7W7K0V4), purL (HNP52_003946, A0A7W7K4F9)
  N(2)-formyl-N(1)-(5-phospho-beta-D-ribosyl)glycinamide + L-glutamine + ATP + H2O = 2-formamido-N(1)-(5-O-phospho-beta-D-ribosyl)acetamidine + L-glutamate + ADP + phosphate + H(+) [RHEA:17129]
Step 1 of 2: phosphoribosylformylglycinamidine synthase (EC 6.3.5.3); glutaminase (EC 3.5.1.2). Genes: purQ (GGR46_001727, A0A7W6NVK8), purQ (HNP52_001701, A0A7W7K0V3)
  N(2)-formyl-N(1)-(5-phospho-beta-D-ribosyl)glycinamide + L-glutamine + ATP + H2O = 2-formamido-N(1)-(5-O-phospho-beta-D-ribosyl)acetamidine + L-glutamate + ADP + phosphate + H(+) [RHEA:17129]
  L-glutamine + H2O = L-glutamate + NH4(+) [RHEA:15889]
Step 2 of 2: phosphoribosylformylglycinamidine cyclo-ligase (EC 6.3.3.1). Genes: purM (GGR46_001447, A0A7W6NWW5), purM (HNP52_001910, A0A7W7K0K8)
  2-formamido-N(1)-(5-O-phospho-beta-D-ribosyl)acetamidine + ATP = 5-amino-1-(5-phospho-beta-D-ribosyl)imidazole + ADP + phosphate + H(+) [RHEA:23032]

Sub-pathway: 5-amino-1-(5-phospho-D-ribosyl)imidazole-4-carboxylate from 5-amino-1-(5-phospho-D-ribosyl)imidazole (N5-CAIR route)
Step 1 of 2: 5-(carboxyamino)imidazole ribonucleotide synthase (EC 6.3.4.18). Genes: purK (GGR46_003710, A0A7W6JV47), purK (HNP52_001387, A0A7W7NS21)
  5-amino-1-(5-phospho-beta-D-ribosyl)imidazole + hydrogencarbonate + ATP = 5-carboxyamino-1-(5-phospho-D-ribosyl)imidazole + ADP + phosphate + 2 H(+) [RHEA:19317]
Step 2 of 2: 5-(carboxyamino)imidazole ribonucleotide mutase (EC 5.4.99.18). Genes: purE (GGR46_003711, A0A7W6JV50), purE (HNP52_001388, A0A7W7NRZ4)
  5-carboxyamino-1-(5-phospho-D-ribosyl)imidazole + H(+) = 5-amino-1-(5-phospho-D-ribosyl)imidazole-4-carboxylate [RHEA:13193]

Sub-pathway: 5-amino-1-(5-phospho-D-ribosyl)imidazole-4-carboxamide from 5-amino-1-(5-phospho-D-ribosyl)imidazole-4-carboxylate
Step 1 of 2: phosphoribosylaminoimidazolesuccinocarboxamide synthase (EC 6.3.2.6). Genes: purC (GGR46_001725, A0A7W6JTH2), purC (HNP52_001703, A0A7W7K096)
  5-amino-1-(5-phospho-D-ribosyl)imidazole-4-carboxylate + L-aspartate + ATP = (2S)-2-[5-amino-1-(5-phospho-beta-D-ribosyl)imidazole-4-carboxamido]succinate + ADP + phosphate + 2 H(+) [RHEA:22628]
Step 2 of 2: adenylosuccinate lyase (EC 4.3.2.2). Genes: HNP52_003693 (A0A7W7NU47)
  N(6)-(1,2-dicarboxyethyl)-AMP = fumarate + AMP [RHEA:16853]
  (2S)-2-[5-amino-1-(5-phospho-beta-D-ribosyl)imidazole-4-carboxamido]succinate = 5-amino-1-(5-phospho-beta-D-ribosyl)imidazole-4-carboxamide + fumarate [RHEA:23920]
Step 2 of 2: adenylosuccinate lyase (EC 4.3.2.2). Genes: GGR46_001962 (A0A7W6JRW5)
  (2S)-2-[5-amino-1-(5-phospho-beta-D-ribosyl)imidazole-4-carboxamido]succinate = 5-amino-1-(5-phospho-beta-D-ribosyl)imidazole-4-carboxamide + fumarate [RHEA:23920]
  N(6)-(1,2-dicarboxyethyl)-AMP = fumarate + AMP [RHEA:16853]

Sub-pathway: formate from 10-formyl-5,6,7,8-tetrahydrofolate
Step 1 of 1: formyltetrahydrofolate deformylase (EC 3.5.1.10). Genes: purU (GGR46_004118, A0A7W6JXV5)
  (6R)-10-formyltetrahydrofolate + H2O = (6S)-5,6,7,8-tetrahydrofolate + formate + H(+) [RHEA:19833]

Pathway: IMP biosynthesis via de novo pathway (purine metabolism) in Sphingomonas kyeonggiensis.
